Gluconeogenesis in Mycobacterium conspicuum

Class: Carbohydrate biosynthesis. Proteins placed by automatic annotation (unreviewed entries).

Member: phosphoenolpyruvate carboxykinase (GTP) (EC 4.1.1.32). Genes: pckG (MCNS_57760, A0A1X1SYL2)
  oxaloacetate + GTP = phosphoenolpyruvate + GDP + CO2 [RHEA:10388]
Member: fructose-bisphosphatase (EC 3.1.3.11). Genes: glpX (MCNS_42210, A0A1X1TSK3)
  beta-D-fructose 1,6-bisphosphate + H2O = beta-D-fructose 6-phosphate + phosphate [RHEA:11064]
Member: glucose-6-phosphate isomerase (EC 5.3.1.9). Genes: pgi (MCNS_43930, A0A1X1T0Q8)
  alpha-D-glucose 6-phosphate = beta-D-fructose 6-phosphate [RHEA:11816]
Member: triose-phosphate isomerase (EC 5.3.1.1). Genes: tpiA (MCNS_21490, A0A1X1TFI9)
  D-glyceraldehyde 3-phosphate = dihydroxyacetone phosphate [RHEA:18585]
Member: pyruvate carboxylase (EC 6.4.1.1). Genes: pyc (MCNS_55950, A0A1X1T680), pca (MCNS_15010, A0A1X1TGP0)
  hydrogencarbonate + pyruvate + ATP = oxaloacetate + ADP + phosphate + H(+) [RHEA:20844]
